Organism: Aminobacter aganoensis. Proteins placed by automatic annotation (unreviewed entries).

Other members. Genes: GGR00_004663 (A0A7X0FBV5)

Pathway: urate degradation (purine metabolism) in Aminobacter aganoensis.
